A KEGG organism pathway
Organism: Pyxidicoccus parkwayensis (Prokaryotes > Bacteria > Myxococcota > Pyxidicoccus)
Genes are placed on KEGG's reference pathway by orthology. The organism may not use every step.
Only part of this genome's gene assignments is listed here.

Reaction sequence 1 (genes listed for only part of it):
Step 1: Pantothenate => D-4'-Phosphopantothenate. Reaction R03018.
Step 2: D-4'-Phosphopantothenate => (R)-4'-Phosphopantothenoyl-L-cysteine. CTP + D-4'-Phosphopantothenate + L-Cysteine <=> CMP + Diphosphate + (R)-4'-Phosphopantothenoyl-L-cysteine (R04231, EC 6.3.2.5). Catalysed by phosphopantothenoylcysteine decarboxylase / phosphopantothenate---cysteine ligase: coaBC (JY651_10270).
Step 3: (R)-4'-Phosphopantothenoyl-L-cysteine => Pantetheine 4'-phosphate. (R)-4'-Phosphopantothenoyl-L-cysteine <=> Pantetheine 4'-phosphate + CO2 (R03269, EC 4.1.1.36). Catalysed by phosphopantothenoylcysteine decarboxylase / phosphopantothenate---cysteine ligase: coaBC.
Step 4: Pantetheine 4'-phosphate <=> Dephospho-CoA. ATP + Pantetheine 4'-phosphate <=> Diphosphate + Dephospho-CoA (R03035, EC 2.7.7.3). Catalysed by pantetheine-phosphate adenylyltransferase: coaD (JY651_04700), coaD (JY651_18885).
Step 5: Dephospho-CoA => CoA. Reaction R00130.

Further reactions:
3-Methyl-2-oxobutanoic acid => 2-Dehydropantoate. 5,10-Methylenetetrahydrofolate + 3-Methyl-2-oxobutanoic acid + H2O <=> Tetrahydrofolate + 2-Dehydropantoate (R01226, EC 2.1.2.11). Catalysed by 3-methyl-2-oxobutanoate hydroxymethyltransferase: panB (JY651_28290).
L-Aspartate => beta-Alanine. L-Aspartate <=> beta-Alanine + CO2 (R00489, EC 4.1.1.11). Catalysed by aspartate 1-decarboxylase: JY651_45890.
Pantetheine 4'-phosphate <=> Dephospho-CoA. Dephospho-CoA + H2O <=> Pantetheine 4'-phosphate + AMP (R03036, EC 3.6.1.9). Catalysed by nucleoside triphosphate diphosphatase: mazG (JY651_08420).
Pyruvate => (S)-2-Acetolactate. (S)-2-Acetolactate + CO2 <=> 2 Pyruvate (R00226, EC 2.2.1.6). Catalysed by acetolactate synthase I/II/III large subunit: JY651_22750.

This pathway is Pantothenate and CoA biosynthesis - Pyxidicoccus parkwayensis.
KEGG pathway ppak00770
Class: Metabolism > Metabolism of cofactors and vitamins

Modules complete in this genome:
Pantothenate biosynthesis, valine/L-aspartate => pantothenate (M00119)
Coenzyme A biosynthesis, pantothenate => CoA (M00120)
